Organism: Tatumella morbirosei. Proteins placed by automatic annotation (unreviewed entries).

Sub-pathway: betaine from betaine aldehyde
Step 1 of 1: betaine-aldehyde dehydrogenase (EC 1.2.1.8); choline dehydrogenase (EC 1.1.99.1). Genes: betA (HA49_19785, A0A095T1S6)
  betaine aldehyde + NAD(+) + H2O = glycine betaine + NADH + 2 H(+) [RHEA:15305]
  choline + A = betaine aldehyde + AH2 [RHEA:17433]

Not placed at a step:
Other members. Genes: betI (HA49_19775, A0A095V794)

Pathway: betaine biosynthesis via choline pathway (amine and polyamine biosynthesis) in Tatumella morbirosei.
